A KEGG organism pathway
Organism: Podarcis muralis (common wall lizard) (Eukaryotes > Animals > Reptiles > Squamata)
The steps and any description are KEGG's general ones. This genome's genes are matched to them by orthology.

Genes:
  114607514: LOW QUALITY PROTEIN: integrin beta-1-like [K05719]
  ITGB1 (114607723): integrin beta-1 isoform X1 [K05719]
  ITGA2 (114606334): integrin alpha-2 [K06481]

The pathway described above: Virion - Rotavirus - Podarcis muralis (common wall lizard)
KEGG pathway pmua03271
Class: Genetic Information Processing > Information processing in viruses
